Pathway: Biotin metabolism - Spirosoma oryzicola
KEGG pathway soq00780
Organism: Spirosoma oryzicola (Prokaryotes > Bacteria > Bacteroidota > Spirosoma)
Projected from a reference pathway through KEGG orthologs, so not all of it need apply to this organism.
Class: Metabolism > Metabolism of cofactors and vitamins

Biotin biosynthesis, pimeloyl-ACP/CoA => biotin (module M00123, complete in this genome)
1) Pimeloyl-[acyl-carrier protein] => 8-Amino-7-oxononanoate. Pimeloyl-[acyl-carrier protein] + L-Alanine <=> 8-Amino-7-oxononanoate + Acyl-carrier protein + CO2 (R10124, EC 2.3.1.47). Catalysed by 8-amino-7-oxononanoate synthase: LQ777_01435, LQ777_04940.
2) New starting compound: Pimeloyl-CoA => 8-Amino-7-oxononanoate. Pimeloyl-CoA + L-Alanine <=> 8-Amino-7-oxononanoate + CoA + CO2 (R03210, EC 2.3.1.47). Catalysed by 8-amino-7-oxononanoate synthase: LQ777_01435, LQ777_04940.
3) 8-Amino-7-oxononanoate => 7,8-Diaminononanoate. S-Adenosyl-L-methionine + 8-Amino-7-oxononanoate <=> S-Adenosyl-4-methylthio-2-oxobutanoate + 7,8-Diaminononanoate (R03231, EC 2.6.1.62). Catalysed by adenosylmethionine---8-amino-7-oxononanoate aminotransferase: bioA (LQ777_01425).
4) 7,8-Diaminononanoate => Dethiobiotin. ATP + 7,8-Diaminononanoate + CO2 <=> ADP + Orthophosphate + Dethiobiotin (R03182, EC 6.3.3.3). Catalysed by dethiobiotin synthetase: bioD (LQ777_01430).
5) Dethiobiotin => Biotin. Dethiobiotin + Sulfur donor + 2 S-Adenosyl-L-methionine + 2 e- + 2 H+ <=> Biotin + 2 L-Methionine + 2 5'-Deoxyadenosine (R01078, EC 2.8.1.6). Catalysed by biotin synthase: bioB (LQ777_13090).

Pimeloyl-ACP biosynthesis, BioC-BioH pathway, malonyl-ACP => pimeloyl-ACP (module M00572, partly present)
1) Malonyl-[acyl-carrier protein] => Malonyl-[acp] methyl ester. Reaction R09543. No gene is listed for this step.
2) Malonyl-[acp] methyl ester => 3-Ketoglutaryl-[acp] methyl ester. Malonyl-[acp] methyl ester + Malonyl-[acyl-carrier protein] <=> 3-Ketoglutaryl-[acp] methyl ester + CO2 + Acyl-carrier protein (R10115, EC 2.3.1.179). Catalysed by 3-oxoacyl-[acyl-carrier-protein] synthase II: fabF (LQ777_23630).
3) 3-Ketoglutaryl-[acp] methyl ester => 3-Hydroxyglutaryl-[acp] methyl ester. 3-Ketoglutaryl-[acp] methyl ester + NADPH + H+ <=> 3-Hydroxyglutaryl-[acp] methyl ester + NADP+ (R10116, EC 1.1.1.100). Catalysed by 3-oxoacyl-[acyl-carrier protein] reductase: LQ777_02290, fabG (LQ777_14700), LQ777_09160.
4) 3-Hydroxyglutaryl-[acp] methyl ester => Enoylglutaryl-[acp] methyl ester. Reaction R10117. No gene is listed for this step.
5) Enoylglutaryl-[acp] methyl ester => Glutaryl-[acp] methyl ester. Enoylglutaryl-[acp] methyl ester + NADPH + H+ <=> Glutaryl-[acp] methyl ester + NADP+ (R10118, EC 1.3.1.10). Catalysed by enoyl-[acyl-carrier protein] reductase I: LQ777_00625.
6) Glutaryl-[acp] methyl ester => 3-Ketopimeloyl-[acp] methyl ester. Glutaryl-[acp] methyl ester + Malonyl-[acyl-carrier protein] <=> 3-Ketopimeloyl-[acp] methyl ester + CO2 + Acyl-carrier protein (R10119, EC 2.3.1.179). Catalysed by 3-oxoacyl-[acyl-carrier-protein] synthase II: fabF.
7) 3-Ketopimeloyl-[acp] methyl ester => 3-Hydroxypimeloyl-[acp] methyl ester. 3-Ketopimeloyl-[acp] methyl ester + NADPH + H+ <=> 3-Hydroxypimeloyl-[acp] methyl ester + NADP+ (R10120, EC 1.1.1.100). Catalysed by 3-oxoacyl-[acyl-carrier protein] reductase: LQ777_02290, fabG, LQ777_09160.
8) 3-Hydroxypimeloyl-[acp] methyl ester => Enoylpimeloyl-[acp] methyl ester. Reaction R10121. No gene is listed for this step.
9) Enoylpimeloyl-[acp] methyl ester => Pimeloyl-[acyl-carrier protein] methyl ester. Enoylpimeloyl-[acp] methyl ester + NADPH + H+ <=> Pimeloyl-[acyl-carrier protein] methyl ester + NADP+ (R10122, EC 1.3.1.10). Catalysed by enoyl-[acyl-carrier protein] reductase I: LQ777_00625.
10) Pimeloyl-[acyl-carrier protein] methyl ester => Pimeloyl-[acyl-carrier protein]. Reaction R09725. No gene is listed for this step.

Further reactions
* 8-Amino-7-(carboxyamino)nonanoate => Dethiobiotin. 8-Amino-7-(carboxyamino)nonanoate + ATP <=> Dethiobiotin + ADP + Orthophosphate (R12934, EC 6.3.3.3). Catalysed by dethiobiotin synthetase: bioD.
* Biotin => Biotinyl-5'-AMP. ATP + Biotin <=> Diphosphate + Biotinyl-5'-AMP (R01074, EC 6.3.4.15). Catalysed by BirA family transcriptional regulator, biotin operon repressor / biotin---[acetyl-CoA-carboxylase] ligase: LQ777_19360.
* Biotinyl-5'-AMP => Holo-[carboxylase]. Biotinyl-5'-AMP + Apo-[carboxylase] <=> AMP + Holo-[carboxylase] (R05145, EC 6.3.4.15). Catalysed by BirA family transcriptional regulator, biotin operon repressor / biotin---[acetyl-CoA-carboxylase] ligase: LQ777_19360.

Modules complete in this genome
* Biotin biosynthesis, pimeloyl-ACP/CoA => biotin (M00123)
